Organism: Oryza brachyantha
Source: MapMan bin assignment (PLAZA 5.0)

Factor (1):
- LOC102706461 (peter Pan-like protein)

PES-BOP1-WDR12 (PeBoW) complex (3):
- LOC102706741 (pescadillo homolog)
- LOC102722233 (ribosome biogenesis protein BOP1 homolog)
- OB07G26770

ARPF2-ARRS1 complex (2):
LOC102712080 OB08G15370

Factor (2):
- LOC102707998 (notchless protein homolog)
- LOC102710926 (notchless protein homolog)

Factor (2):
- LOC102714936 (protein ROOT INITIATION DEFECTIVE 3-like)
- OB05G19510

Regulatory GTPase (2):
- OB03G39600
- LOC102706482 (nucleolar GTP-binding protein 1-like)

Regulatory GTPase (1):
OB03G27070

Factor (1):
- OB03G46370

Factor (1):
OB07G21470

Factor (1):
- LOC102720993 (ribosome production factor 1)

Factor (2):
LOC102704755, LOC102699905

Factor (1):
- LOC102704245 (nucleolar protein 16)

Factor (1):
LOC102703603

Factor (1):
LOC102714013

Regulatory GTPase (1):
LOC102699442

MapMan bin: Protein biosynthesis > ribosome biogenesis > large ribosomal subunit (LSU) > LSU processome > pre-60S ribosomal subunit nuclear assembly
Identifier: 17.1.2.2.1
Parent bin: Protein biosynthesis > ribosome biogenesis > large ribosomal subunit (LSU) > LSU processome
Child terms with annotated genes: Protein biosynthesis > ribosome biogenesis > large ribosomal subunit (LSU) > LSU processome > pre-60S ribosomal subunit nuclear assembly > assembly factor (SSF1) (1); Protein biosynthesis > ribosome biogenesis > large ribosomal subunit (LSU) > LSU processome > pre-60S ribosomal subunit nuclear assembly > PES-BOP1-WDR12 (PeBoW) complex (3); Protein biosynthesis > ribosome biogenesis > large ribosomal subunit (LSU) > LSU processome > pre-60S ribosomal subunit nuclear assembly > ARPF2-ARRS1 assembly complex (2); Protein biosynthesis > ribosome biogenesis > large ribosomal subunit (LSU) > LSU processome > pre-60S ribosomal subunit nuclear assembly > assembly factor (NLE) (2); Protein biosynthesis > ribosome biogenesis > large ribosomal subunit (LSU) > LSU processome > pre-60S ribosomal subunit nuclear assembly > assembly factor (RID3) (2); Protein biosynthesis > ribosome biogenesis > large ribosomal subunit (LSU) > LSU processome > pre-60S ribosomal subunit nuclear assembly > regulatory GTPase (NOG1) (2); Protein biosynthesis > ribosome biogenesis > large ribosomal subunit (LSU) > LSU processome > pre-60S ribosomal subunit nuclear assembly > regulatory GTPase (NUG2) (1); Protein biosynthesis > ribosome biogenesis > large ribosomal subunit (LSU) > LSU processome > pre-60S ribosomal subunit nuclear assembly > assembly factor (NOP4) (1); Protein biosynthesis > ribosome biogenesis > large ribosomal subunit (LSU) > LSU processome > pre-60S ribosomal subunit nuclear assembly > assembly factor (NSA1) (1); Protein biosynthesis > ribosome biogenesis > large ribosomal subunit (LSU) > LSU processome > pre-60S ribosomal subunit nuclear assembly > assembly factor (RPF1) (1); Protein biosynthesis > ribosome biogenesis > large ribosomal subunit (LSU) > LSU processome > pre-60S ribosomal subunit nuclear assembly > assembly factor (EBP2) (2); Protein biosynthesis > ribosome biogenesis > large ribosomal subunit (LSU) > LSU processome > pre-60S ribosomal subunit nuclear assembly > assembly factor (NOP16) (1); Protein biosynthesis > ribosome biogenesis > large ribosomal subunit (LSU) > LSU processome > pre-60S ribosomal subunit nuclear assembly > assembly factor (NOP15) (1); Protein biosynthesis > ribosome biogenesis > large ribosomal subunit (LSU) > LSU processome > pre-60S ribosomal subunit nuclear assembly > assembly factor (SMO4) (1); Protein biosynthesis > ribosome biogenesis > large ribosomal subunit (LSU) > LSU processome > pre-60S ribosomal subunit nuclear assembly > regulatory GTPase (NUG1/NSN1) (1)
